Organism: Phyllobacterium bourgognense. Proteins placed by automatic annotation (unreviewed entries).

Member: preQ1 synthase (EC 1.7.1.13). Genes: queF (C7476_10483, A0A368YVV8)
  7-aminomethyl-7-carbaguanine + 2 NADP(+) = 7-cyano-7-carbaguanine + 2 NADPH + 3 H(+) [RHEA:13409]
Member: tRNA-guanosine(34) preQ1 transglycosylase (EC 2.4.2.29). Genes: tgt (C7476_103477, A0A368Z1H1)
  7-aminomethyl-7-carbaguanine + guanosine(34) in tRNA = 7-aminomethyl-7-carbaguanosine(34) in tRNA + guanine [RHEA:24104]
Member: S-adenosylmethionine:tRNA ribosyltransferase-isomerase (EC 2.4.99.17). Genes: queA (C7476_103476, A0A368Z334)
  7-aminomethyl-7-carbaguanosine(34) in tRNA + S-adenosyl-L-methionine = epoxyqueuosine(34) in tRNA + adenine + L-methionine + 2 H(+) [RHEA:32155]
Member: epoxyqueuosine reductase (EC 1.17.99.6). Genes: queG (C7476_104257, A0A368YWD4)
  epoxyqueuosine(34) in tRNA + AH2 = queuosine(34) in tRNA + A + H2O [RHEA:32159]

Pathway: tRNA-queuosine biosynthesis (trna modification) in Phyllobacterium bourgognense.
